Tetrahydrofolate interconversion in Dipodomys ordii

Class: One-carbon metabolism. Proteins placed by automatic annotation (unreviewed entries).

Member: glycine hydroxymethyltransferase (EC 2.1.2.1). Genes: Shmt1 (A0A1S3F581), Shmt2 (A0A1S3FMJ3)
  (6R)-5,10-methylene-5,6,7,8-tetrahydrofolate + glycine + H2O = (6S)-5,6,7,8-tetrahydrofolate + L-serine [RHEA:15481]
Member: methylenetetrahydrofolate reductase (NADPH) (EC 1.5.1.53); methylenetetrahydrofolate reductase [NAD(P)H] (EC 1.5.1.20). Genes: LOC106002586 (A0A1S3GW26)
  (6S)-5-methyl-5,6,7,8-tetrahydrofolate + NADP(+) = (6R)-5,10-methylene-5,6,7,8-tetrahydrofolate + NADPH + H(+) [RHEA:19817]
Member: formate--tetrahydrofolate ligase (EC 6.3.4.3). Genes: Mthfd1l (A0A1S3G157)
  (6S)-5,6,7,8-tetrahydrofolate + formate + ATP = (6R)-10-formyltetrahydrofolate + ADP + phosphate [RHEA:20221]
Member: methylenetetrahydrofolate dehydrogenase (NADP(+)) (EC 1.5.1.5); methenyltetrahydrofolate cyclohydrolase (EC 3.5.4.9); formate--tetrahydrofolate ligase (EC 6.3.4.3). Genes: Mthfd1 (A0A1S3F3E6)
  (6R)-5,10-methylene-5,6,7,8-tetrahydrofolate + NADP(+) = (6R)-5,10-methenyltetrahydrofolate + NADPH [RHEA:22812]
  (6R)-5,10-methenyltetrahydrofolate + H2O = (6R)-10-formyltetrahydrofolate + H(+) [RHEA:23700]
  (6S)-5,6,7,8-tetrahydrofolate + formate + ATP = (6R)-10-formyltetrahydrofolate + ADP + phosphate [RHEA:20221]
Other members. Genes: Mthfr (A0A1S3GGF2), LOC106002377 (A0A1S3GWS2)
